L-arginine biosynthesis in Desulfuribacillus alkaliarsenatis

Class: Amino-acid biosynthesis. Proteins placed by automatic annotation (unreviewed entries).

Sub-pathway: N(2)-acetyl-L-ornithine from L-glutamate
Step 1 of 4: amino-acid N-acetyltransferase (EC 2.3.1.1); glutamate N-acetyltransferase (EC 2.3.1.35). Genes: argJ (BHF68_13330, A0A1E5G3Z8)
  L-glutamate + acetyl-CoA = N-acetyl-L-glutamate + CoA + H(+) [RHEA:24292]
  N(2)-acetyl-L-ornithine + L-glutamate = N-acetyl-L-glutamate + L-ornithine [RHEA:15349]
Step 2 of 4: acetylglutamate kinase (EC 2.7.2.8). Genes: argB (BHF68_13335, A0A1E5G465)
  N-acetyl-L-glutamate + ATP = N-acetyl-L-glutamyl 5-phosphate + ADP [RHEA:14629]
Step 3 of 4: N-acetyl-gamma-glutamyl-phosphate reductase (EC 1.2.1.38). Genes: argC (BHF68_13325, A0A1E5G463)
  N-acetyl-L-glutamate 5-semialdehyde + phosphate + NADP(+) = N-acetyl-L-glutamyl 5-phosphate + NADPH + H(+) [RHEA:21588]
Step 4 of 4: acetylornithine transaminase (EC 2.6.1.11). Genes: argD (BHF68_13340, A0A1E5G400)
  N(2)-acetyl-L-ornithine + 2-oxoglutarate = N-acetyl-L-glutamate 5-semialdehyde + L-glutamate [RHEA:18049]

Sub-pathway: carbamoyl phosphate from bicarbonate
Step 1 of 1: carbamoyl-phosphate synthase (glutamine-hydrolyzing) (EC 6.3.5.5). Genes: carA (BHF68_09925, A0A1E5G006), carA (BHF68_13345, A0A1E5G544)
  hydrogencarbonate + L-glutamine + 2 ATP + H2O = carbamoyl phosphate + L-glutamate + 2 ADP + phosphate + 2 H(+) [RHEA:18633]
  L-glutamine + H2O = L-glutamate + NH4(+) [RHEA:15889]
Step 1 of 1: carbamoyl-phosphate synthase (glutamine-hydrolyzing) (EC 6.3.5.5); carbamoyl-phosphate synthase (ammonia) (EC 6.3.4.16). Genes: carB (BHF68_09920, A0A1E5G020), carB (BHF68_13350, A0A1E5G479)
  hydrogencarbonate + L-glutamine + 2 ATP + H2O = carbamoyl phosphate + L-glutamate + 2 ADP + phosphate + 2 H(+) [RHEA:18633]
  hydrogencarbonate + NH4(+) + 2 ATP = carbamoyl phosphate + 2 ADP + phosphate + 2 H(+) [RHEA:18029]

Sub-pathway: L-arginine from L-ornithine and carbamoyl phosphate
Step 2 of 3: argininosuccinate synthase (EC 6.3.4.5). Genes: argG (BHF68_13365, A0A1E5G404)
  L-citrulline + L-aspartate + ATP = 2-(N(omega)-L-arginino)succinate + AMP + diphosphate + H(+) [RHEA:10932]
Step 3 of 3: argininosuccinate lyase (EC 4.3.2.1). Genes: argH (BHF68_13370, A0A1E5G451)
  2-(N(omega)-L-arginino)succinate = fumarate + L-arginine [RHEA:24020]

Not placed at a step:
Other members. Genes: argR (BHF68_01910, A0A1E5G6S7)
